(R)-pantothenate biosynthesis in Roseovarius spongiae

Class: Cofactor biosynthesis. Proteins placed by automatic annotation (unreviewed entries).

Sub-pathway: (R)-pantoate from 3-methyl-2-oxobutanoate
Step 1 of 2: 3-methyl-2-oxobutanoate hydroxymethyltransferase (EC 2.1.2.11). Genes: panB (D6850_12845, A0A3A8ASC4)
  (6R)-5,10-methylene-5,6,7,8-tetrahydrofolate + 3-methyl-2-oxobutanoate + H2O = 2-dehydropantoate + (6S)-5,6,7,8-tetrahydrofolate [RHEA:11824]

Sub-pathway: (R)-pantothenate from (R)-pantoate and beta-alanine
Step 1 of 1: pantoate--beta-alanine ligase (AMP-forming) (EC 6.3.2.1). Genes: panC (D6850_12840, A0A3A8ATP8)
  (R)-pantoate + beta-alanine + ATP = (R)-pantothenate + AMP + diphosphate + H(+) [RHEA:10912]
